Organism: Homo sapiens
Category: Metabolite Pathway / Metabolic

## Proteins
Carnitine O-palmitoyltransferase 1, liver isoform (CPT1A, P50416); Long-chain fatty acid transport protein 1 (SLC27A1, Q6PCB7); Mitochondrial carnitine/acylcarnitine carrier protein (SLC25A20, O43772); Long-chain-fatty-acid--CoA ligase 1 (ACSL1, P33121); Acetyl-CoA carboxylase 1 (ACACA, Q13085); Malonyl-CoA decarboxylase, mitochondrial (MLYCD, O95822); Carnitine O-palmitoyltransferase 2, mitochondrial (CPT2, P23786); Carnitine O-acetyltransferase (CRAT, P43155)

## Compounds and other labels in the diagram
Acetyl-CoA; Biotin; Fatty Acids; L-Acetylcarnitine; L-Carnitine; Magnesium; Malonyl-CoA; Manganese

## Reactions among these elements
1. Acetyl-CoA + L-Carnitine <=> L-Acetylcarnitine + Coenzyme A; catalysed by Carnitine O-acetyltransferase (CRAT)
2. L-Acetylcarnitine + L-Carnitine => Acetyl-CoA + Coenzyme A; catalysed by Carnitine O-acetyltransferase (CRAT)
3. Acetyl-CoA => Malonyl-CoA; catalysed by Acetyl-CoA carboxylase 1 (ACACA)

## References
PMID 1607358, PMID 8584017, PMID 14702039, PMID 12189492, PMID 7892212, PMID 15489334, PMID 7732023, PMID 12810950, PMID 15333468, PMID 10417274, PMID 10455107, PMID 9869665, PMID 9600456

Pathway: Acylcarnitine (1‐{[1‐carboxylato‐3‐(trimethylammonio)propan‐2‐ yl]oxy}‐1‐oxoicosa‐5,7,11,14‐tetraen‐9‐yl)peroxy (SMP0124458, PW125916)